fructose 2,6-bisphosphate biosynthesis

Organism: Cajanus Cajan
Source: PigeonpeaCyc enzyme list, placed on PMN pathways by enzyme name (computationally predicted pathway/genome database)

Identifier: PWY66-423
Pathway class: Metabolic Regulator Biosynthesis
Evidence in the reference record: computational

Summary (from the reference record of this pathway):
General Background Fructose-2,6-bisphosphate is a potent allosteric regulator with dual simultaneous functions. It is an activator of phosphofructokinase and an inhibitor of fructose-1,6-bisphosphatase, the key rate-limiting enzymes of glycolysis and gluconeogenesis, respectively [PMID 1657152, 8393580, 7574501]. In plants β-D-fructose 2,6-bisphosphate is a key regulator of primary carbohydrate metabolism in photosynthetic tissues [PMID 10899575]. An increased concentration of intracellular β-D-fructose 2,6-bisphosphate increases glycolytic flux, while at low concentrations of the metabolite, there is a net increase in gluconeogenic flux [PMID 12379646]. The metabolic role of β-D-fructose 2,6-bisphosphate has great potential for therapeutic intervention in type II diabetes [PMID 11165514]. About this Pathway Mammals and plants have bifunctional 6-phosphofructo-2-kinase/fructose-2,6-bisphosphatases (PFK/FBPases) that catalyze both the synthesis and degradation of β-D-fructose 2,6-bisphosphate due to two independent catalytic domains in a single polypeptide chain. The kinase domain is localized within the amino-terminal part of the enzyme, and the bisphosphatase domain is in the carboxy-terminal region [PMID 16839880].TIGAR, a novel p53-inducible protein, only catalyzes the dephosphorylation of β-D-fructose 2,6-bisphosphate. In fungi two different enzymes catalyze the two functions. It has been suggested that the primary role of the enzyme is protection against oxidative stress [PMID 16839880]. It increases flux through gluconeogenesis, which increases the isomerization of β-D-fructofuranose 6-phosphate to D-glucopyranose 6-phosphate. The latter metabolite is diverted into the pentose phosphate pathway resulting in the generation of NADPH required for glutathione-peroxide redox reactions and glutathione-glutaredoxin redox reactions and production of glutathione, an important anti-oxidant.

Steps:
1. H2O + β-D-fructose 2,6-bisphosphate => phosphate + β-D-fructofuranose 6-phosphate (EC 3.1.3.46; 3.1.3.46-RXN)
   enzyme: fructose-2,6-bisphosphatase, encoded by CAJAN_33566.1, CAJAN_31653.1
   follows step 2
2. β-D-fructofuranose 6-phosphate + ATP => H+ + β-D-fructose 2,6-bisphosphate + ADP (EC 2.7.1.105; 6-PHOSPHOFRUCTO-2-KINASE-RXN)
   enzyme: fructose-6P, 2 kinase, encoded by CAJAN_33566.1, CAJAN_31653.1

Genes (2): CAJAN_33566.1, CAJAN_31653.1
